Cutin, suberine and wax biosynthesis - Colletotrichum lupini
KEGG pathway clup00073
Organism: Colletotrichum lupini (Eukaryotes > Fungi > Ascomycetes > Sordariomycetes)
The steps and any description are KEGG's general ones. This genome's genes are matched to them by orthology.
Only part of this genome's gene assignments is listed here.
Class: Metabolism > Lipid metabolism

[Reactions]
18-Hydroxyoleate => 9,10-Epoxy-18-hydroxystearate. 18-Hydroxyoleate + Lipid hydroperoxide <=> 9,10-Epoxy-18-hydroxystearate + Alcohol (R09463, EC 1.11.2.3). Catalysed by peroxygenase: CLUP02_17874.
(9Z)-Octadecenoic acid => 9,10-Epoxystearate. (9Z)-Octadecenoic acid + Lipid hydroperoxide <=> 9,10-Epoxystearate + Alcohol (R09462, EC 1.11.2.3). Catalysed by peroxygenase: CLUP02_17874.
